Organism: Malus domestica
Source: PlantRegMap
Method: promoter scan with the factor's binding motif, no further support

Genes with the motif in their promoter (1154):
MDP0000230214, MDP0000289326, MDP0000312439, MDP0000295546, MDP0000924786, MDP0000319733, MDP0000904420, MDP0000369386, MDP0000317441, MDP0000929326, MDP0000266314, MDP0000297061, MDP0000172584, MDP0000162194, MDP0000905147, MDP0000708928, MDP0000288419, MDP0000175342, MDP0000945657, MDP0000346791, MDP0000238941, MDP0000679280, MDP0000127929, MDP0000305440, MDP0000802715,
MDP0000675875, MDP0000403353, MDP0000241955, MDP0000268608, MDP0000142687, MDP0000193678, MDP0000303333, MDP0000177055, MDP0000460502, MDP0000322264, MDP0000242152, MDP0000140259, MDP0000308922, MDP0000238120, MDP0000666604, MDP0000328534, MDP0000299712, MDP0000214838, MDP0000138218, MDP0000229755, MDP0000162563, MDP0000177672, MDP0000176743, MDP0000580653, MDP0000288921,
MDP0000839035, MDP0000187489, MDP0000700389, MDP0000201988, MDP0000183558, MDP0000616932, MDP0000736385, MDP0000298527, MDP0000918133, MDP0000261507, MDP0000719094, MDP0000747765, MDP0000280452, MDP0000390429, MDP0000307804, MDP0000313600, MDP0000924958, MDP0000260819, MDP0000665604, MDP0000216861, MDP0000263206, MDP0000314443, MDP0000244469, MDP0000250901, MDP0000668689,
MDP0000510373, MDP0000204699, MDP0000148294, MDP0000142642, MDP0000239575, MDP0000191727, MDP0000679173, MDP0000330571, MDP0000152734, MDP0000627608, MDP0000283764, MDP0000289761, MDP0000344076, MDP0000166915, MDP0000936269, MDP0000319947, MDP0000226045, MDP0000740787, MDP0000946821, MDP0000142087, MDP0000405592, MDP0000708692, MDP0000130255, MDP0000295145, MDP0000286029,
MDP0000951881, MDP0000834172, MDP0000195461, MDP0000172356, MDP0000249112, MDP0000148493, MDP0000231634, MDP0000295195, MDP0000926466, MDP0000139126, MDP0000263230, MDP0000289488, MDP0000242612, MDP0000155181, MDP0000280322, MDP0000943761, MDP0000184060, MDP0000388769, MDP0000343864, MDP0000158447, MDP0000125711, MDP0000551876, MDP0000537302, MDP0000153068, MDP0000155705,
MDP0000651685, MDP0000217952, MDP0000129547, MDP0000778140, MDP0000270186, MDP0000148547, MDP0000649912, MDP0000184420, MDP0000217633, MDP0000774225, MDP0000137911, MDP0000298131, MDP0000284511, MDP0000129361, MDP0000267350, MDP0000481550, MDP0000181429, MDP0000301393, MDP0000889141, MDP0000369393, MDP0000201853, MDP0000266531, MDP0000269370, MDP0000173816, MDP0000250719,
MDP0000706981, MDP0000256478, MDP0000160345, MDP0000354462, MDP0000296576, MDP0000281697, MDP0000264258, MDP0000141283, MDP0000291624, MDP0000782890, MDP0000280862, MDP0000137627, MDP0000391578, MDP0000277523, MDP0000942656, MDP0000169843, MDP0000334586, MDP0000122382, MDP0000205867, MDP0000540357, MDP0000142080, MDP0000355385, MDP0000194077, MDP0000929558, MDP0000420611,
MDP0000818414, MDP0000127331, MDP0000154945, MDP0000725969, MDP0000121876, MDP0000122571, MDP0000923305, MDP0000319929, MDP0000188162, MDP0000178618, MDP0000749281, MDP0000281051, MDP0000666670, MDP0000487229, MDP0000278100, MDP0000207979, MDP0000320703, MDP0000932976, MDP0000243086, MDP0000274812, MDP0000313884, MDP0000711212, MDP0000534726, MDP0000537655, MDP0000384344,
MDP0000575740, MDP0000172149, MDP0000159982, MDP0000277883, MDP0000321826, MDP0000233010, MDP0000301523, MDP0000610902, MDP0000261220, MDP0000163436, MDP0000151190, MDP0000772251, MDP0000664773, MDP0000871880, MDP0000264403, MDP0000232427, MDP0000265930, MDP0000077460, MDP0000175484, MDP0000255229, MDP0000746911, MDP0000166432, MDP0000656640, MDP0000410777, MDP0000249740,
MDP0000279956, MDP0000265989, MDP0000904452, MDP0000145507, MDP0000313121, MDP0000906307, MDP0000308434, MDP0000716457, MDP0000150270, MDP0000252036, MDP0000766072, MDP0000785438, MDP0000224343, MDP0000154932, MDP0000359079, MDP0000752582, MDP0000440829, MDP0000314358, MDP0000227461, MDP0000672583, MDP0000183299, MDP0000457389, MDP0000309109, MDP0000491137, MDP0000168968,
MDP0000126103, MDP0000129357, MDP0000297031, MDP0000862950, MDP0000732626, MDP0000287900, MDP0000193570, MDP0000751443, MDP0000724012, MDP0000272085, MDP0000236723, MDP0000280163, MDP0000933110, MDP0000861630, MDP0000158089, MDP0000241771, MDP0000264528, MDP0000146411, MDP0000311885, MDP0000164574, MDP0000191794, MDP0000230093, MDP0000328060, MDP0000188627, MDP0000388289,
MDP0000136624, MDP0000212764, MDP0000499733, MDP0000196913, MDP0000235035, MDP0000165421, MDP0000129670, MDP0000329063, MDP0000701272, MDP0000259995, MDP0000593675, MDP0000399016, MDP0000819112, MDP0000265632, MDP0000250833, MDP0000149447, MDP0000214071, MDP0000257638, MDP0000188012, MDP0000416561, MDP0000303453, MDP0000309925, MDP0000222463, MDP0000148532, MDP0000257483,
MDP0000333313, MDP0000258904, MDP0000893203, MDP0000322318, MDP0000243161, MDP0000164429, MDP0000140430, MDP0000445067, MDP0000255852, MDP0000210816, MDP0000412552, MDP0000197977, MDP0000285103, MDP0000134023, MDP0000158821, MDP0000178440, MDP0000205688, MDP0000670637, MDP0000268045, MDP0000266773, MDP0000244793, MDP0000265007, MDP0000221862, MDP0000309760, MDP0000303317,
MDP0000229414, MDP0000216682, MDP0000214382, MDP0000280680, MDP0000545656, MDP0000370090, MDP0000668782, MDP0000143458, MDP0000665532, MDP0000951851, MDP0000537289, MDP0000178692, MDP0000153055, MDP0000154435, MDP0000281162, MDP0000496027, MDP0000874828, MDP0000250828, MDP0000532878, MDP0000328793, MDP0000668657, MDP0000313067, MDP0000831994, MDP0000307854, MDP0000670256,
MDP0000175577, MDP0000206670, MDP0000417929, MDP0000849609, MDP0000369148, MDP0000920410, MDP0000206954, MDP0000164891, MDP0000164300, MDP0000266000, MDP0000227346, MDP0000213290, MDP0000925279, MDP0000866840, MDP0000122210, MDP0000186590, MDP0000177988, MDP0000649175, MDP0000395055, MDP0000550122, MDP0000430706, MDP0000273688, MDP0000812621, MDP0000315676, MDP0000301159,
MDP0000290747, MDP0000864002, MDP0000147700, MDP0000147635, MDP0000195257, MDP0000265468, MDP0000179676, MDP0000477064, MDP0000672731, MDP0000282680, MDP0000301727, MDP0000193753, MDP0000216167, MDP0000163547, MDP0000312716, MDP0000157401, MDP0000565184, MDP0000181570, MDP0000270132, MDP0000240246, MDP0000179951, MDP0000242755, MDP0000325237, MDP0000232945, MDP0000196513,
MDP0000748035, MDP0000195679, MDP0000585315, MDP0000826923, MDP0000263404, MDP0000254936, MDP0000485508, MDP0000266556, MDP0000666415, MDP0000699270, MDP0000134732, MDP0000136691, MDP0000511886, MDP0000204955, MDP0000126575, MDP0000263761, MDP0000138300, MDP0000038100, MDP0000480923, MDP0000191009, MDP0000272677, MDP0000717906, MDP0000318497, MDP0000471520, MDP0000170512,
MDP0000251575, MDP0000309268, MDP0000891106, MDP0000134742, MDP0000687172, MDP0000175065, MDP0000128697, MDP0000700103, MDP0000746485, MDP0000620422, MDP0000248942, MDP0000171277, MDP0000167979, MDP0000120425, MDP0000295361, MDP0000360140, MDP0000168442, MDP0000310811, MDP0000225318, MDP0000186016, MDP0000756505, MDP0000317885, MDP0000559225, MDP0000206102, MDP0000129455,
MDP0000200243, MDP0000479140, MDP0000500336, MDP0000162963, MDP0000566690, MDP0000869752, MDP0000195254, MDP0000236589, MDP0000442914, MDP0000878831, MDP0000297891, MDP0000261290, MDP0000577111, MDP0000369270, MDP0000342041, MDP0000185838, MDP0000237112, MDP0000232758, MDP0000853127, MDP0000672088, MDP0000128359, MDP0000196645, MDP0000267827, MDP0000148024, MDP0000130808,
MDP0000226125, MDP0000248673, MDP0000686132, MDP0000226971, MDP0000256650, MDP0000375181, MDP0000330306, MDP0000304347, MDP0000848515, MDP0000322339, MDP0000472974, MDP0000853517, MDP0000288291, MDP0000654068, MDP0000278698, MDP0000285414, MDP0000236352, MDP0000259316, MDP0000383276, MDP0000142862, MDP0000227450, MDP0000254476, MDP0000895344, MDP0000318389, MDP0000519234,
MDP0000140550, MDP0000709523, MDP0000268725, MDP0000263099, MDP0000701629, MDP0000284502, MDP0000199093, MDP0000758845, MDP0000547836, MDP0000319266, MDP0000705733, MDP0000276955, MDP0000320443, MDP0000839828, MDP0000206144, MDP0000121023, MDP0000287703, MDP0000232344, MDP0000310391, MDP0000707985, MDP0000186706, MDP0000121171, MDP0000137993, MDP0000239073, MDP0000285644,
MDP0000338059, MDP0000251551, MDP0000176949, MDP0000195265, MDP0000554052, MDP0000220138, MDP0000679688, MDP0000231207, MDP0000456083, MDP0000159170, MDP0000216726, MDP0000418298, MDP0000268087, MDP0000328061, MDP0000176966, MDP0000297834, MDP0000154467, MDP0000718544, MDP0000347147, MDP0000658623, MDP0000688533, MDP0000124990, MDP0000603006, MDP0000150368, MDP0000334585,
MDP0000388642, MDP0000129637, MDP0000860403, MDP0000396622, MDP0000187139, MDP0000280481, MDP0000201744, MDP0000249523, MDP0000854250, MDP0000224423, MDP0000591990, MDP0000627305, MDP0000668828, MDP0000242466, MDP0000893341, MDP0000365812, MDP0000357832, MDP0000359032, MDP0000168308, MDP0000753946, MDP0000257355, MDP0000752143, MDP0000295959, MDP0000738379, MDP0000139838,
MDP0000705416, MDP0000552353, MDP0000156145, MDP0000215585, MDP0000781136, MDP0000290173, MDP0000202341, MDP0000209568, MDP0000294385, MDP0000402214, MDP0000139075, MDP0000359055, MDP0000237097, MDP0000169346, MDP0000256886, MDP0000880314, MDP0000914085, MDP0000321913, MDP0000754445, MDP0000280067, MDP0000405181, MDP0000202505, MDP0000223107, MDP0000847267, MDP0000359410,
MDP0000822920, MDP0000269215, MDP0000171223, MDP0000666570, MDP0000229807, MDP0000320087, MDP0000586842, MDP0000183853, MDP0000167195, MDP0000187088, MDP0000573712, MDP0000144957, MDP0000278249, MDP0000718790, MDP0000259232, MDP0000282150, MDP0000290995, MDP0000260865, MDP0000933163, MDP0000178042, MDP0000163372, MDP0000265793, MDP0000123462, MDP0000394158, MDP0000703851,
MDP0000198493, MDP0000301846, MDP0000778798, MDP0000125906, MDP0000193959, MDP0000158790, MDP0000293049, MDP0000277510, MDP0000248904, MDP0000163236, MDP0000272757, MDP0000366256, MDP0000149527, MDP0000819080, MDP0000300043, MDP0000192890, MDP0000143217, MDP0000238515, MDP0000352702, MDP0000161253, MDP0000307798, MDP0000349267, MDP0000287176, MDP0000300347, MDP0000294526,
MDP0000160349, MDP0000144236, MDP0000287472, MDP0000900422, MDP0000538995, MDP0000281804, MDP0000658409, MDP0000291044, MDP0000795821, MDP0000120180, MDP0000202669, MDP0000215152, MDP0000291063, MDP0000174423, MDP0000311052, MDP0000156188, MDP0000355530, MDP0000251568, MDP0000243194, MDP0000195620, MDP0000280749, MDP0000280609, MDP0000814649, MDP0000284035, MDP0000150823,
MDP0000142278, MDP0000656152, MDP0000350011, MDP0000598443, MDP0000276257, MDP0000148686, MDP0000679622, MDP0000912491, MDP0000691953, MDP0000210897, MDP0000225878, MDP0000132878, MDP0000182082, MDP0000601491, MDP0000227547, MDP0000675905, MDP0000168781, MDP0000236878, MDP0000255506, MDP0000874065, MDP0000313757, MDP0000290586, MDP0000543856, MDP0000119559, MDP0000467504,
MDP0000186860, MDP0000248778, MDP0000666991, MDP0000232445, MDP0000233785, MDP0000273409, MDP0000164872, MDP0000188480, MDP0000918737, MDP0000775066, MDP0000133929, MDP0000897836, MDP0000354172, MDP0000190839, MDP0000173666, MDP0000123689, MDP0000190498, MDP0000287839, MDP0000215437, MDP0000359607, MDP0000225491, MDP0000870406, MDP0000911626, MDP0000209261, MDP0000357430,
MDP0000726820, MDP0000434799, MDP0000885639, MDP0000171231, MDP0000759850, MDP0000779896, MDP0000154956, MDP0000177732, MDP0000121396, MDP0000248968, MDP0000206769, MDP0000345918, MDP0000213445, MDP0000178667, MDP0000370017, MDP0000867206, MDP0000364491, MDP0000914084, MDP0000263111, MDP0000120906, MDP0000765677, MDP0000248321, MDP0000133612, MDP0000151289, MDP0000710281,
MDP0000255315, MDP0000154138, MDP0000659071, MDP0000878094, MDP0000167830, MDP0000793707, MDP0000296047, MDP0000881805, MDP0000121415, MDP0000244495, MDP0000291659, MDP0000141807, MDP0000199603, MDP0000768962, MDP0000252255, MDP0000435396, MDP0000305874, MDP0000400744, MDP0000180148, MDP0000189193, MDP0000530609, MDP0000482861, MDP0000522745, MDP0000202197, MDP0000823593,
MDP0000902338, MDP0000395148, MDP0000286700, MDP0000320612, MDP0000260531, MDP0000233921, MDP0000194332, MDP0000272235, MDP0000567081, MDP0000162520, MDP0000316685, MDP0000356560, MDP0000278448, MDP0000124873, MDP0000370184, MDP0000680569, MDP0000314547, MDP0000320119, MDP0000287865, MDP0000178787, MDP0000267948, MDP0000317056, MDP0000194902, MDP0000300629, MDP0000804949,
MDP0000301853, MDP0000142250, MDP0000484891, MDP0000281973, MDP0000572242, MDP0000573537, MDP0000276590, MDP0000248082, MDP0000512808, MDP0000267601, MDP0000316328, MDP0000595474, MDP0000923670, MDP0000750612, MDP0000254848, MDP0000147286, MDP0000683899, MDP0000221463, MDP0000306173, MDP0000353003, MDP0000297926, MDP0000120460, MDP0000462818, MDP0000125205, MDP0000271553,
MDP0000255976, MDP0000222176, MDP0000263925, MDP0000188700, MDP0000152049, MDP0000193868, MDP0000138004, MDP0000185846, MDP0000241749, MDP0000684912, MDP0000204977, MDP0000299464, MDP0000320781, MDP0000156569, MDP0000635271, MDP0000164250, MDP0000230913, MDP0000788962, MDP0000230489, MDP0000417755, MDP0000749280, MDP0000676815, MDP0000145423, MDP0000230533, MDP0000210317,
MDP0000241829, MDP0000848905, MDP0000256496, MDP0000234011, MDP0000135877, MDP0000231632, MDP0000182482, MDP0000173807, MDP0000231697, MDP0000292954, MDP0000286571, MDP0000217438, MDP0000225752, MDP0000827937, MDP0000741412, MDP0000162834, MDP0000516696, MDP0000578192, MDP0000768606, MDP0000212002, MDP0000125856, MDP0000549006, MDP0000134429, MDP0000289412, MDP0000220668,
MDP0000612130, MDP0000263468, MDP0000269352, MDP0000912405, MDP0000717558, MDP0000464562, MDP0000217779, MDP0000247193, MDP0000161200, MDP0000245780, MDP0000174059, MDP0000291213, MDP0000297328, MDP0000301081, MDP0000261323, MDP0000181886, MDP0000510358, MDP0000281547, MDP0000341560, MDP0000379015, MDP0000814329, MDP0000149730, MDP0000599805, MDP0000145764, MDP0000266144,
MDP0000667502, MDP0000127240, MDP0000283002, MDP0000322079, MDP0000221735, MDP0000933387, MDP0000759678, MDP0000190219, MDP0000742228, MDP0000322567, MDP0000651183, MDP0000249516, MDP0000353964, MDP0000120221, MDP0000234621, MDP0000155389, MDP0000233923, MDP0000223371, MDP0000130920, MDP0000192859, MDP0000055078, MDP0000278293, MDP0000207160, MDP0000932413, MDP0000203907,
MDP0000124161, MDP0000354168, MDP0000133276, MDP0000765829, MDP0000321285, MDP0000216605, MDP0000153205, MDP0000205725, MDP0000259294, MDP0000228849, MDP0000867361, MDP0000188551, MDP0000516992, MDP0000235134, MDP0000312610, MDP0000175388, MDP0000120513, MDP0000830772, MDP0000726516, MDP0000525715, MDP0000271818, MDP0000201271, MDP0000157148, MDP0000212834, MDP0000311359,
MDP0000280185, MDP0000228625, MDP0000132750, MDP0000141880, MDP0000793752, MDP0000293674, MDP0000691789, MDP0000321783, MDP0000819596, MDP0000640069, MDP0000275798, MDP0000345713, MDP0000322755, MDP0000314519, MDP0000201628, MDP0000197694, MDP0000774366, MDP0000128057, MDP0000781698, MDP0000188612, MDP0000189664, MDP0000169635, MDP0000316665, MDP0000176484, MDP0000797750,
MDP0000145005, MDP0000248409, MDP0000137744, MDP0000255817, MDP0000882895, MDP0000766517, MDP0000296459, MDP0000218313, MDP0000189736, MDP0000320283, MDP0000353838, MDP0000260940, MDP0000299240, MDP0000295794, MDP0000238757, MDP0000622488, MDP0000853168, MDP0000843310, MDP0000674429, MDP0000209190, MDP0000545259, MDP0000271048, MDP0000191352, MDP0000196361, MDP0000129490,
MDP0000596999, MDP0000224529, MDP0000304854, MDP0000208936, MDP0000293406, MDP0000544996, MDP0000853845, MDP0000274260, MDP0000150407, MDP0000119750, MDP0000163752, MDP0000368178, MDP0000296812, MDP0000128300, MDP0000280911, MDP0000882029, MDP0000218589, MDP0000219273, MDP0000252100, MDP0000951745, MDP0000190808, MDP0000153512, MDP0000605632, MDP0000157478, MDP0000132641,
MDP0000502284, MDP0000268112, MDP0000182108, MDP0000188633, MDP0000231427, MDP0000205540, MDP0000222975, MDP0000249090, MDP0000303798, MDP0000118814, MDP0000221150, MDP0000209304, MDP0000310423, MDP0000255407, MDP0000237134, MDP0000143622, MDP0000228102, MDP0000638650, MDP0000805271, MDP0000203756, MDP0000196216, MDP0000225067, MDP0000182439, MDP0000233724, MDP0000317470,
MDP0000207099, MDP0000187318, MDP0000167192, MDP0000319107, MDP0000575076, MDP0000950390, MDP0000240039, MDP0000322537, MDP0000477966, MDP0000279463, MDP0000926649, MDP0000279988, MDP0000606413, MDP0000457620, MDP0000302855, MDP0000860563, MDP0000119014, MDP0000185485, MDP0000798662, MDP0000248640, MDP0000187045, MDP0000240362, MDP0000310976, MDP0000921515, MDP0000598315,
MDP0000088953, MDP0000170687, MDP0000165379, MDP0000305216, MDP0000669032, MDP0000176374, MDP0000123473, MDP0000168989, MDP0000134064, MDP0000158980, MDP0000131496, MDP0000667088, MDP0000559909, MDP0000751498, MDP0000298729, MDP0000272942, MDP0000127150, MDP0000158895, MDP0000260512, MDP0000148113, MDP0000782892, MDP0000181490, MDP0000207253, MDP0000230994, MDP0000245123,
MDP0000799890, MDP0000292007, MDP0000166936, MDP0000187156, MDP0000214472, MDP0000272005, MDP0000282668, MDP0000319195, MDP0000221973, MDP0000159280, MDP0000240631, MDP0000323088, MDP0000313643, MDP0000297641, MDP0000241847, MDP0000176889, MDP0000241183, MDP0000284187, MDP0000257326, MDP0000149078, MDP0000300116, MDP0000121595, MDP0000143517, MDP0000199084, MDP0000318548,
MDP0000282912, MDP0000564013, MDP0000142022, MDP0000479113, MDP0000324536, MDP0000167486, MDP0000228733, MDP0000795631, MDP0000317140, MDP0000233241, MDP0000220273, MDP0000127024, MDP0000280468, MDP0000293578, MDP0000398365, MDP0000227917, MDP0000208097, MDP0000305338, MDP0000552249, MDP0000295276, MDP0000315378, MDP0000588798, MDP0000281846, MDP0000180090, MDP0000234123,
MDP0000767722, MDP0000354785, MDP0000363904, MDP0000128468

Regulon: MDP0000241111 targets
